A KEGG organism pathway
Organism: Pteropus vampyrus (large flying fox) (Eukaryotes > Animals > Mammals > Chiroptera)
Derived from the reference map by orthology, which does not show that the pathway is active here.

## Reaction sequence 1
1) Lactosylceramide => Globotriaosylceramide. UDP-D-galactose + Lactosylceramide <=> UDP + Globotriaosylceramide (R05960, EC 2.4.1.228). Catalysed by lactosylceramide 4-alpha-galactosyltransferase: A4GALT (105298021).
2) Globotriaosylceramide => Globoside. UDP-N-acetyl-D-galactosamine + Globotriaosylceramide <=> UDP + Globoside (R05962, EC 2.4.1.79). Catalysed by galactosylgalactosylglucosylceramide beta-D-acetylgalactosaminyltransferase: B3GALNT1 (105305269).

## Further reactions
* Lactosylceramide => iGb3-Cer. UDP-D-galactose + Lactosylceramide <=> UDP + iGb3-Cer (R11320, EC 2.4.1.87). Catalysed by alpha-1,3-galactosyltransferase 2: A3GALT2 (105290602).
* iGb3-Cer => iGb4-Cer. UDP-N-acetyl-D-galactosamine + iGb3-Cer <=> UDP + iGb4-Cer (R11321, EC 2.4.1.79). Catalysed by galactosylgalactosylglucosylceramide beta-D-acetylgalactosaminyltransferase: B3GALNT1.
* iGb4-Cer => (Gal)2 (GalNAc)2 (Glc)1 (Cer)1. UDP-N-acetyl-D-galactosamine + iGb4-Cer <=> UDP + G02977 (R11322, EC 2.4.1.88). Catalysed by globoside alpha-N-acetylgalactosaminyltransferase: GBGT1 (105298649), 105310501.
* Globotriaosylceramide => Lactosylceramide. H2O + Globotriaosylceramide <=> D-Galactose + Lactosylceramide (R05961, EC 3.2.1.22). Catalysed by alpha-galactosidase: GLA (105308056).
* Globoside => Globotriaosylceramide. H2O + Globoside <=> N-Acetyl-D-galactosamine + Globotriaosylceramide (R05963, EC 3.2.1.52). Catalysed by hexosaminidase: HEXB (105300555), HEXA (105302516).
* Globoside => Galactosylgloboside. UDP-D-galactose + Globoside <=> UDP + Galactosylgloboside (R05964, EC 2.4.1.-). Catalysed by beta-1,3-galactosyltransferase 5: B3GALT5 (105302336).
* (Gal)4 (GalNAc)1 (Glc)1 (GlcNAc)1 (Cer)1 => (Gal)4 (GalNAc)1 (Glc)1 (GlcNAc)1 (LFuc)1 (Cer)1. GDP-L-fucose + G00103 <=> GDP + G00104 (R05904, EC 2.4.1.152). Catalysed by 4-galactosyl-N-acetylglucosaminide 3-alpha-L-fucosyltransferase: FUT9 (105292511).
* Galactosylgloboside => Monosialylgalactosylgloboside. CMP-N-acetylneuraminate + Galactosylgloboside <=> CMP + Monosialylgalactosylgloboside (R05967, EC 2.4.3.2). Catalysed by beta-galactoside alpha-2,3-sialyltransferase (sialyltransferase 4A): ST3GAL1 (105299394); beta-galactoside alpha-2,3-sialyltransferase (sialyltransferase 4B): ST3GAL2 (105305827).
* Monosialylgalactosylgloboside => V3(NeuAc)2-Gb5Cer. Monosialylgalactosylgloboside + CMP-N-acetylneuraminate <=> V3(NeuAc)2-Gb5Cer + CMP (R13175, EC 2.4.3.8). Catalysed by alpha-N-acetylneuraminate alpha-2,8-sialyltransferase (sialyltransferase 8A): ST8SIA1 (105306530).
* Galactosylgloboside => Globo-H. GDP-L-fucose + Galactosylgloboside <=> GDP + Globo-H (R05968, EC 2.4.1.69). Catalysed by galactoside 2-L-fucosyltransferase 1/2: FUT1 (105301801), FUT2 (105301804).
* Globoside => Forssman antigen. UDP-N-acetyl-D-galactosamine + Globoside <=> UDP + Forssman antigen (R05965, EC 2.4.1.88). Catalysed by globoside alpha-N-acetylgalactosaminyltransferase: GBGT1, 105310501.
* Forssman antigen => Globoside. H2O + Forssman antigen <=> N-Acetyl-D-galactosamine + Globoside (R05966, EC 3.2.1.49). Catalysed by alpha-N-acetylgalactosaminidase: NAGA (105298028).
* Globoside => IV4-alpha-Gal-Gb4Cer. UDP-D-galactose + Globoside <=> UDP + IV4-alpha-Gal-Gb4Cer (R11376, EC 2.4.1.228). Catalysed by lactosylceramide 4-alpha-galactosyltransferase: A4GALT.
* IV4-alpha-Gal-Gb4Cer => NORint. UDP-N-acetyl-D-galactosamine + IV4-alpha-Gal-Gb4Cer <=> UDP + NORint (R11379, EC 2.4.1.79). Catalysed by galactosylgalactosylglucosylceramide beta-D-acetylgalactosaminyltransferase: B3GALNT1.
* NORint => NOR2 antigen. UDP-D-galactose + NORint <=> UDP + NOR2 antigen (R11377, EC 2.4.1.228). Catalysed by lactosylceramide 4-alpha-galactosyltransferase: A4GALT.

## Compounds on the reference map, across all species
Lactosylceramide; Globotriaosylceramide; Globoside; Forssman antigen; IV3GalNAcb-Gb4Cer; Galactosylgloboside; Monosialylgalactosylgloboside; Globo-H; V3(NeuAc)2-Gb5Cer; (Gal)3 (GalNAc)1 (Glc)1 (Neu5Ac)2 (Cer)1; (Gal)3 (GalNAc)1 (Glc)1 (GlcNAc)1 (Cer)1; (Gal)4 (GalNAc)1 (Glc)1 (GlcNAc)1 (Cer)1; (Gal)4 (GalNAc)1 (Glc)1 (GlcNAc)1 (LFuc)1 (Cer)1; GalGb3Cer; (Gal)4 (Glc)1 (Cer)1; (Gal)5 (Glc)1 (Cer)1; Disialosylglobopentaosylceramide; iGb4-Cer; iGb3-Cer; Globo-A; (Gal)2 (GalNAc)2 (Glc)1 (Cer)1; IV4-alpha-Gal-Gb4Cer; NORint; NOR2 antigen; Globo-B

This pathway is Glycosphingolipid biosynthesis - globo and isoglobo series - Pteropus vampyrus (large flying fox).
KEGG pathway pvp00603
Class: Metabolism > Glycan biosynthesis and metabolism

## Modules complete in this genome
* Glycosphingolipid biosynthesis, globo-series, LacCer => Gb4Cer (M00068)

## Related pathways
* Sphingolipid metabolism
